Protoporphyrin-IX biosynthesis in Falsiroseomonas stagni DSM 19981

Class: Porphyrin-containing compound metabolism. Proteins placed by automatic annotation (unreviewed entries).

Sub-pathway: 5-aminolevulinate from glycine
Step 1 of 1: 5-aminolevulinate synthase (EC 2.3.1.37). Genes: SAMN02745775_101319 (A0A1I3XHJ5)
  succinyl-CoA + glycine + H(+) = 5-aminolevulinate + CO2 + CoA [RHEA:12921]

Sub-pathway: coproporphyrinogen-III from 5-aminolevulinate
Step 1 of 4: porphobilinogen synthase (EC 4.2.1.24). Genes: SAMN02745775_104102 (A0A1I4AR58)
  2 5-aminolevulinate = porphobilinogen + 2 H2O + H(+) [RHEA:24064]
Step 2 of 4: hydroxymethylbilane synthase (EC 2.5.1.61). Genes: hemC (SAMN02745775_101300, A0A1I3XGU0), hemC (SAMN02745775_10823, A0A1I4CMB0)
  4 porphobilinogen + H2O = hydroxymethylbilane + 4 NH4(+) [RHEA:13185]
Step 4 of 4: uroporphyrinogen decarboxylase (EC 4.1.1.37). Genes: hemE (SAMN02745775_10363, A0A1I4A381)
  uroporphyrinogen III + 4 H(+) = coproporphyrinogen III + 4 CO2 [RHEA:19865]

Sub-pathway: protoporphyrinogen-IX from coproporphyrinogen-III (AdoMet route)
Step 1 of 1: coproporphyrinogen dehydrogenase (EC 1.3.98.3). Genes: SAMN02745775_106131 (A0A1I4BUT7)
  coproporphyrinogen III + 2 S-adenosyl-L-methionine = protoporphyrinogen IX + 2 5'-deoxyadenosine + 2 L-methionine + 2 CO2 [RHEA:15425]

Sub-pathway: protoporphyrinogen-IX from coproporphyrinogen-III (O2 route)
Step 1 of 1: coproporphyrinogen oxidase (EC 1.3.3.3). Genes: hemF (SAMN02745775_11765, A0A1I4EN30)
  coproporphyrinogen III + O2 + 2 H(+) = protoporphyrinogen IX + 2 CO2 + 2 H2O [RHEA:18257]

Sub-pathway: protoporphyrin-IX from protoporphyrinogen-IX
Step 1 of 1. Genes: SAMN02745775_10321 (A0A1I3ZZN8)
  protoporphyrinogen IX + 3 A = protoporphyrin IX + 3 AH2 [RHEA:62000]
